Pathway: Mismatch repair - Delftia acidovorans
KEGG pathway dac03430
Organism: Delftia acidovorans (Prokaryotes > Bacteria > Betaproteobacteria > Delftia)
The steps and any description are KEGG's general ones. This genome's genes are matched to them by orthology.
Class: Genetic Information Processing > Replication and repair

[Genes]
* Daci_2274: DNA mismatch repair protein MutS [K03555]
* Daci_5131: DNA mismatch repair protein MutL [K03572]
* Daci_3778: UvrD/REP helicase [K03657; EC 5.6.2.4]
* Daci_4163: UvrD/REP helicase [K03657; EC 5.6.2.4]
* Daci_5331: UvrD/REP helicase [K03657; EC 5.6.2.4]
* Daci_3505: Exodeoxyribonuclease I [K01141; EC 3.1.11.1]
* Daci_3573: exodeoxyribonuclease VII, large subunit [K03601; EC 3.1.11.6]
* Daci_2240: Exonuclease VII small subunit [K03602; EC 3.1.11.6]
* Daci_5406: single-stranded-DNA-specific exonuclease RecJ [K07462; EC 3.1.-.-]
* Daci_0817: single-strand binding protein [K03111]
* Daci_4149: single-strand binding protein/Primosomal replication protein n [K03111]
* Daci_3501: DNA polymerase III, alpha subunit [K02337; EC 2.7.7.7]
* Daci_0002: DNA polymerase III, beta subunit [K02338; EC 2.7.7.7]
* Daci_4903: DNA polymerase III, subunits gamma and tau [K02343; EC 2.7.7.7]
* Daci_6001: DNA polymerase III, delta subunit [K02340; EC 2.7.7.7]
* Daci_3389: DNA-directed DNA polymerase [K02341; EC 2.7.7.7]
* Daci_0097: DNA polymerase III, epsilon subunit [K02342; EC 2.7.7.7]
* Daci_3993: DNA polymerase III, epsilon subunit [K02342; EC 2.7.7.7]
* Daci_5959: Exonuclease RNase T and DNA polymerase III [K02342; EC 2.7.7.7]
* Daci_3540: DNA polymerase III chi subunit HolC [K02339; EC 2.7.7.7]
* Daci_3592: DNA ligase, NAD-dependent [K01972; EC 6.5.1.2]
* Daci_4704: D12 class N6 adenine-specific DNA methyltransferase [K06223; EC 2.1.1.72]
